Organism: Dictyobacter vulcani. Proteins placed by automatic annotation (unreviewed entries).

Sub-pathway: (S)-allantoin from urate
Step 1 of 3: factor independent urate hydroxylase (EC 1.7.3.3). Genes: KDW_44890 (A0A5J4KV00)
  urate + O2 + H2O = 5-hydroxyisourate + H2O2 [RHEA:21368]
Step 3 of 3: 2-oxo-4-hydroxy-4-carboxy-5-ureidoimidazoline decarboxylase (EC 4.1.1.97). Genes: KDW_44880 (A0A5J4KYU0)
  5-hydroxy-2-oxo-4-ureido-2,5-dihydro-1H-imidazole-5-carboxylate + H(+) = (S)-allantoin + CO2 [RHEA:26301]

Pathway: urate degradation (purine metabolism) in Dictyobacter vulcani.
